MapMan bin: RNA processing > ribonuclease activities > RNA-dependent RNase P complex > component RPP38/POP3
Species: Schrenkiella parvula
Database: MapMan bin assignment (PLAZA 5.0)
Identifier: 16.6.3.3
Parent bin: RNA processing > ribonuclease activities > RNA-dependent RNase P complex

Genes assigned to this bin (3):
- Sp3g31270
- Sp6g01640
- SpUn0082_0020
